Pathway: Nucleotide excision repair - Candidatus Phytoplasma solani
KEGG pathway psol03420
Organism: Candidatus Phytoplasma solani (Prokaryotes > Bacteria > Mycoplasmatota > Phytoplasma)
Genes are placed on KEGG's reference pathway by orthology. The organism may not use every step.
Only part of this genome's gene assignments is listed here.
Class: Genetic Information Processing > Replication and repair

## Genes
* lig (S284_03270): DNA ligase (NAD+) [K01972; EC 6.5.1.2]
* S284_00860: predicted UvrD-like helicase [K03657; EC 5.6.2.4]
* uvrA (S284_03700): excinuclease ABC subunit A [K03701]
* uvrB (S284_03730): excinuclease ABC subunit B [K03702]
* uvrC (S284_03740): excinuclease ABC subunit C [K03703]
